Glutamate metabolism in Escherichia vulneris NBRC 102420
Subsystem of EMBL GEMs Escherichia vulneris NBRC 102420, a genome-scale metabolic model of Escherichia vulneris NBRC 102420. It holds 6 reactions and 7 genes.
The model file names no subsystems; reactions are grouped by the subsystem or pathway that their identifiers have in BiGG, VMH, KEGG or MetaCyc, so a group may be only a fragment of its pathway.

reaction | equation | compartment | EC | gene rule | PMID
GLUNpp: Glutaminase | L-Glutamine + H2O -> L-Glutamate + Ammonium | periplasm | 6.3.5.5 | WP_042392953.1 | -
GLNS: Glutamine synthetase | ATP + L-Glutamate + Ammonium -> ADP + L-Glutamine + H+ + Phosphate | cytosol | 6.3.1.2 | glnA | -
GLUN: Glutaminase | L-Glutamine + H2O -> L-Glutamate + Ammonium | cytosol | 6.3.5.5 | WP_042391289.1 or WP_042395111.1 | -
GLUDxi: Glutamate dehydrogenase  NAD | L-Glutamate + H2O + NAD+ -> 2-Oxoglutarate + H+ + NADH + Ammonium | cytosol | 1.4.1.4 | WP_042392967.1 | -
GLUDy: Glutamate dehydrogenase (NADP) | L-Glutamate + H2O + NADP+ <-> 2-Oxoglutarate + H+ + NADPH + Ammonium | cytosol | 1.4.1.4 | WP_042392967.1 | -
GLUSy: Glutamate synthase (NADPH) | 2-Oxoglutarate + L-Glutamine + H+ + NADPH -> 2 L-Glutamate + NADP+ | cytosol | 1.4.1.13 | WP_042390062.1 and WP_042390064.1 | -